Phosphatidylcholine biosynthesis in Nicotiana attenuata

Class: Phospholipid metabolism. Proteins placed by automatic annotation (unreviewed entries).

Member: phosphatidyl-N-methylethanolamine N-methyltransferase (EC 2.1.1.71). Genes: PLMT (A4A49_23481, A0A314KYA9)
  a 1,2-diacyl-sn-glycero-3-phospho-N,N-dimethylethanolamine + S-adenosyl-L-methionine = a 1,2-diacyl-sn-glycero-3-phosphocholine + S-adenosyl-L-homocysteine + H(+) [RHEA:32739]
  a 1,2-diacyl-sn-glycero-3-phospho-N-methylethanolamine + S-adenosyl-L-methionine = a 1,2-diacyl-sn-glycero-3-phospho-N,N-dimethylethanolamine + S-adenosyl-L-homocysteine + H(+) [RHEA:32735]
Other members. Genes: A4A49_20596 (A0A1J6I6H7), A4A49_31753 (A0A1J6IR80)
